Polyketide sugar unit biosynthesis - Buttiauxella selenatireducens
KEGG pathway bsel00523
Organism: Buttiauxella selenatireducens (Prokaryotes > Bacteria > Enterobacteria > Buttiauxella)
The steps and any description are KEGG's general ones. This genome's genes are matched to them by orthology.
Only part of this genome's gene assignments is listed here.
Class: Metabolism > Metabolism of terpenoids and polyketides

## dTDP-L-Rha biosynthesis, Glc-1P => dTDP-L-Rha (module M00793, complete in this genome)
1. D-Glucose 1-phosphate => dTDP-glucose. dTTP + D-Glucose 1-phosphate <=> Diphosphate + dTDP-glucose (R02328, EC 2.7.7.24). Catalysed by glucose-1-phosphate thymidylyltransferase: rfbA (RHD99_08065).
2. dTDP-glucose => dTDP-4-oxo-6-deoxy-D-glucose. dTDP-glucose <=> dTDP-4-oxo-6-deoxy-D-glucose + H2O (R06513, EC 4.2.1.46). Catalysed by dTDP-glucose 4,6-dehydratase: rfbB (RHD99_08055).
3. dTDP-4-oxo-6-deoxy-D-glucose <=> dTDP-4-dehydro-beta-L-rhamnose (R06514, EC 5.1.3.13). Catalysed by dTDP-4-dehydrorhamnose 3,5-epimerase: rfbC (RHD99_02890).
4. dTDP-4-dehydro-beta-L-rhamnose => dTDP-L-rhamnose. dTDP-L-rhamnose + NADP+ <=> dTDP-4-dehydro-beta-L-rhamnose + NADPH + H+ (R02777, EC 1.1.1.133). Catalysed by dTDP-4-dehydrorhamnose reductase: rfbD (RHD99_08060).

## Modules complete in this genome
dTDP-L-Rha biosynthesis, Glc-1P => dTDP-L-Rha (M00793)
